Alanine and Aspartate Metabolism in Sediminispirochaeta smaragdinae DSM 11293
Subsystem of EMBL GEMs Sediminispirochaeta smaragdinae DSM 11293, a genome-scale metabolic model of Sediminispirochaeta smaragdinae DSM 11293. It holds 9 reactions and 16 genes.
The model file names no subsystems; reactions are grouped by the subsystem or pathway that their identifiers have in BiGG, VMH, KEGG or MetaCyc, so a group may be only a fragment of its pathway.

- L-Alanine <=> D-Alanine in the cytosol. Alanine racemase (EC 5.1.1.1), encoded by WP_013253644.1 or WP_013253946.1.
- 2-Oxoglutarate + L-Alanine <=> L-Glutamate + Pyruvate in the cytosol. L-alanine transaminase (EC 2.6.1.2), encoded by WP_013253124.1 or WP_013253947.1 or WP_013256538.1.
- 2-Oxoglutarate + L-Aspartate <=> L-Glutamate + Oxaloacetate in the cytosol. Aspartate transaminase (EC 2.6.1.1), encoded by WP_013252854.1 or WP_013253620.1 or WP_013253947.1 or WP_013254052.1 or WP_013256538.1 or WP_083771451.1.
- L-Alanine + Oxaloacetate <=> L-Aspartate + Pyruvate in the cytosol. E L-alanine-alpha-keto acid aminotransferase (EC 2.6.1.12), encoded by WP_070807965.1.
- L-Aspartate + ATP + L-Glutamine + H2O => AMP + L-Asparagine + L-Glutamate + H+ + Diphosphate in the cytosol. Asparagine synthase (glutamine-hydrolysing) (EC 6.3.5.4), encoded by WP_013254893.1.
- L-Asparagine + H2O => L-Aspartate + Ammonium in the cytosol. L-asparaginase (EC 3.5.1.38), encoded by WP_013252888.1.
- L-Aspartate + ATP + Ammonium => AMP + L-Asparagine + H+ + Diphosphate in the cytosol. Asparagine synthetase (EC 6.3.1.1), encoded by WP_013253632.1.
- L-Aspartate => Fumarate + Ammonium in the cytosol. L-aspartase (EC 4.3.1.1), encoded by WP_013255964.1 or WP_049784597.1.
- 4-Phospho-L-aspartate + H+ + NADPH => L-Aspartate 4-semialdehyde + NADP+ + Phosphate in the cytosol. Aspartate semialdehyde dehydrogenase  irreversible (EC 1.2.1.11), encoded by WP_013256031.1.